A KEGG organism pathway
Organism: Paramormyrops kingsleyae (Eukaryotes > Animals > Fishes > other Teleostei)
The steps and any description are KEGG's general ones. This genome's genes are matched to them by orthology.

Genes:
  get3 (111833476): ATPase asna1-like [K01551; EC 7.3.2.7, 7.3.-.-]
  111856330: ATPase asna1 [K01551; EC 7.3.2.7, 7.3.-.-]
  srp14 (111838897): signal recognition particle 14 kDa protein [K03104]
  srp19 (111856530): signal recognition particle 19 kDa protein isoform X1 [K03105]
  srp54 (111855019): signal recognition particle 54 kDa protein [K03106; EC 3.6.5.4]
  srp68 (111848509): signal recognition particle subunit SRP68 [K03107]
  srp72 (111854592): signal recognition particle subunit SRP72-like [K03108]
  srp9 (111854030): signal recognition particle 9 kDa protein [K03109]
  oxa1l (111856474): mitochondrial inner membrane protein OXA1L [K03217]
  sec61g (111837166): protein transport protein Sec61 subunit gamma [K07342]
  sec61b (111845873): protein transport protein Sec61 subunit beta [K09481]
  hspa5 (111842682): 78 kDa glucose-regulated protein [K09490; EC 5.6.1.10]
  111843454: 78 kDa glucose-regulated protein-like [K09490; EC 5.6.1.10]
  sec63 (111856684): translocation protein SEC63 homolog isoform X1 [K09540]
  immp1l (111847315): mitochondrial inner membrane protease subunit 1 [K09647; EC 3.4.21.-]
  immp2l (111854606): mitochondrial inner membrane protease subunit 2 [K09648; EC 3.4.21.-]
  111837576: protein transport protein Sec61 subunit alpha-like 1 [K10956]
  sec61a1a (111840604): protein transport protein Sec61 subunit alpha-like 1 [K10956]
  srprb (111849503): signal recognition particle receptor subunit beta [K12272]
  sec62 (111850484): translocation protein SEC62 isoform X1 [K12275]
  spcs1 (111833101): signal peptidase complex subunit 1 [K12946; EC 3.4.-.-]
  spcs2 (111837989): signal peptidase complex subunit 2 [K12947; EC 3.4.-.-]
  111841461: signal peptidase complex subunit 2 [K12947; EC 3.4.-.-]
  spcs3 (111845780): signal peptidase complex subunit 3 [K12948; EC 3.4.-.-]
  111846956: signal peptidase complex catalytic subunit SEC11A [K13280; EC 3.4.21.89]
  srpra (111849927): signal recognition particle receptor subunit alpha [K13431]
  sgta (111844620): small glutamine-rich tetratricopeptide repeat-containing protein alpha [K16365]
  get1 (111860892): tail-anchored protein insertion receptor WRB [K22384]
  get4 (111837646): Golgi to ER traffic protein 4 homolog [K23387]
  ubl4a (111838524): ubiquitin-like protein 4A-A [K23388]
  bag6 (111839033): large proline-rich protein BAG6-like isoform X1 [K23390]
  bag6l (111842775): large proline-rich protein BAG6 isoform X1 [K23390]
  tmem208 (111851804): transmembrane protein 208 [K27164]

This pathway is Protein export - Paramormyrops kingsleyae.
KEGG pathway pki03060
Class: Genetic Information Processing > Folding, sorting and degradation

The protein export is the active transport of proteins from the cytoplasm to the exterior of the cell, or to the periplasmic compartment in Gram-negative bacteria. The sec dependent pathway is the general protein export system that transports newly synthesized proteins into or across the cell membrane. The translocation channel is formed from a conserved trimeric membrane protein complex, called the Sec61/SecY complex. The twin-arginine translocation (Tat) pathway is another protein transport system that transports folded proteins in bacteria, archaea, and chloroplasts. Many Tat systems comprise three functionally different membrane proteins, TatA, TatB, and TatC, but TatA and TatE seem to have overlapping functions, with TatA having by far the more important role.
